Molybdopterin biosynthesis in Virgisporangium aliadipatigenens

Class: Cofactor biosynthesis. Proteins placed by automatic annotation (unreviewed entries).

Member: molybdopterin molybdotransferase (EC 2.10.1.1). Genes: Val02_23090 (A0A8J3YJT3), Val02_76770 (A0A8J3YSP6), Val02_53790 (A0A8J4DT29)
  adenylyl-molybdopterin + molybdate = Mo-molybdopterin + AMP + H(+) [RHEA:35047]
Member: GTP 3',8-cyclase (EC 4.1.99.22). Genes: moaA (Val02_76560, A0A8J4DTZ7)
  GTP + AH2 + S-adenosyl-L-methionine = (8S)-3',8-cyclo-7,8-dihydroguanosine 5'-triphosphate + 5'-deoxyadenosine + L-methionine + A + H(+) [RHEA:49576]
Member: cyclic pyranopterin monophosphate synthase (EC 4.6.1.17). Genes: moaC (Val02_76800, A0A8J3YS10)
  (8S)-3',8-cyclo-7,8-dihydroguanosine 5'-triphosphate = cyclic pyranopterin phosphate + diphosphate [RHEA:49580]
